Pathway: Lipopolysaccharide biosynthesis - Tardiphaga sp. 709
KEGG pathway tard00540
Organism: Tardiphaga sp. 709 (Prokaryotes > Bacteria > Alphaproteobacteria > Tardiphaga)
The steps and any description are KEGG's general ones. This genome's genes are matched to them by orthology.
Only part of this genome's gene assignments is listed here.
Class: Metabolism > Glycan biosynthesis and metabolism

[KDO2-lipid A biosynthesis, Raetz pathway, LpxL-LpxM type (module M00060, partly present)]
1) UDP-N-acetyl-alpha-D-glucosamine => UDP-3-O-(3-hydroxytetradecanoyl)-N-acetylglucosamine. (3R)-3-Hydroxytetradecanoyl-[acyl-carrier protein] + UDP-N-acetyl-alpha-D-glucosamine <=> Acyl-carrier protein + UDP-3-O-(3-hydroxytetradecanoyl)-N-acetylglucosamine (R04567, EC 2.3.1.129). Catalysed by UDP-N-acetylglucosamine acyltransferase: lpxA (RSO67_00345).
2) UDP-3-O-(3-hydroxytetradecanoyl)-N-acetylglucosamine => UDP-3-O-(3-hydroxytetradecanoyl)-D-glucosamine. UDP-3-O-(3-hydroxytetradecanoyl)-N-acetylglucosamine + H2O <=> UDP-3-O-(3-hydroxytetradecanoyl)-D-glucosamine + Acetate (R04587, EC 3.5.1.108). Catalysed by UDP-3-O-[3-hydroxymyristoyl] N-acetylglucosamine deacetylase: lpxC (RSO67_26940).
3) UDP-3-O-(3-hydroxytetradecanoyl)-D-glucosamine => UDP-2,3-bis(3-hydroxytetradecanoyl)glucosamine. UDP-3-O-(3-hydroxytetradecanoyl)-D-glucosamine + (3R)-3-Hydroxytetradecanoyl-[acyl-carrier protein] <=> UDP-2,3-bis(3-hydroxytetradecanoyl)glucosamine + Acyl-carrier protein (R04550, EC 2.3.1.191). Catalysed by UDP-3-O-[3-hydroxymyristoyl] glucosamine N-acyltransferase: lpxD (RSO67_00335), lpxD (RSO67_00935).
4) UDP-2,3-bis(3-hydroxytetradecanoyl)glucosamine => Lipid X. UDP-2,3-bis(3-hydroxytetradecanoyl)glucosamine + H2O <=> UMP + Lipid X (R04549, EC 3.6.1.54). Catalysed by UDP-2,3-diacylglucosamine hydrolase: lpxI (RSO67_00350).
5) UDP-2,3-bis(3-hydroxytetradecanoyl)glucosamine + Lipid X => Lipid A disaccharide. UDP-2,3-bis(3-hydroxytetradecanoyl)glucosamine + Lipid X <=> UDP + Lipid A disaccharide (R04606, EC 2.4.1.182). Catalysed by lipid-A-disaccharide synthase: lpxB (RSO67_00355).
6) Lipid A disaccharide => 2,3,2'3'-Tetrakis(3-hydroxytetradecanoyl)-D-glucosaminyl-1,6-beta-D-glucosamine 1,4'-bisphosphate. ATP + Lipid A disaccharide <=> ADP + 2,3,2'3'-Tetrakis(3-hydroxytetradecanoyl)-D-glucosaminyl-1,6-beta-D-glucosamine 1,4'-bisphosphate (R04657, EC 2.7.1.130). Catalysed by tetraacyldisaccharide 4'-kinase: lpxK (RSO67_23490).
7) 2,3,2'3'-Tetrakis(3-hydroxytetradecanoyl)-D-glucosaminyl-1,6-beta-D-glucosamine 1,4'-bisphosphate => 3-Deoxy-D-manno-octulosonyl-lipid IV(A). Reaction R04658.
8) 3-Deoxy-D-manno-octulosonyl-lipid IV(A) => KDO2-lipid IVA. Reaction R05074.
9) KDO2-lipid IVA => Lauroyl-KDO2-lipid IV(A). Reaction R05146.
10) Lauroyl-KDO2-lipid IV(A) => KDO2-lipid A. Reaction R05075.

[Other genes on the map]
- waaF (RSO67_27790): lipopolysaccharide heptosyltransferase II [K02843; EC 2.4.99.24]
